IMP biosynthesis via de novo pathway in Ligilactobacillus saerimneri 30a

Class: Purine metabolism. Proteins placed by automatic annotation (unreviewed entries).

Sub-pathway: 5-amino-1-(5-phospho-D-ribosyl)imidazole-4-carboxamide from 5-amino-1-(5-phospho-D-ribosyl)imidazole-4-carboxylate
Step 2 of 2: adenylosuccinate lyase (EC 4.3.2.2). Genes: D271_07130 (M5J6H9)
  N(6)-(1,2-dicarboxyethyl)-AMP = fumarate + AMP [RHEA:16853]
  (2S)-2-[5-amino-1-(5-phospho-beta-D-ribosyl)imidazole-4-carboxamido]succinate = 5-amino-1-(5-phospho-beta-D-ribosyl)imidazole-4-carboxamide + fumarate [RHEA:23920]
